CMP-3-deoxy-D-manno-octulosonate biosynthesis in Acinetobacter guerrae

Class: Nucleotide-sugar biosynthesis. Proteins placed by automatic annotation (unreviewed entries).

Sub-pathway: CMP-3-deoxy-D-manno-octulosonate from 3-deoxy-D-manno-octulosonate and CTP
Step 1 of 1: 3-deoxy-manno-octulosonate cytidylyltransferase (EC 2.7.7.38). Genes: kdsB (D7V21_02530, A0A3A8ELI3)
  3-deoxy-alpha-D-manno-oct-2-ulosonate + CTP = CMP-3-deoxy-beta-D-manno-octulosonate + diphosphate [RHEA:23448]
